MapMan bin: Protein homeostasis > proteolysis > metallopeptidase activities > aminopeptidase activities > M17-class leucyl aminopeptidase (LAP)
Species: Lotus japonicus
Database: MapMan bin assignment (PLAZA 5.0)
Identifier: 19.4.5.6.3
Parent bin: Protein homeostasis > proteolysis > metallopeptidase activities > aminopeptidase activities

Genes assigned to this bin (2):
- Lj6g0000637
- Lj4g0004774
